GDP-alpha-D-mannose biosynthesis in Caenorhabditis remanei

Class: Nucleotide-sugar biosynthesis. Proteins placed by automatic annotation (unreviewed entries).

Sub-pathway: alpha-D-mannose 1-phosphate from D-fructose 6-phosphate
Step 1 of 2: mannose-6-phosphate isomerase (EC 5.3.1.8). Genes: CRE_25254 (E3LS66), CRE_14866 (E3N1S9), FL82_15116 (A0A260ZKC7), FL82_21001 (A0A261A044)
  D-mannose 6-phosphate = D-fructose 6-phosphate [RHEA:12356]
Step 2 of 2: phosphomannomutase (EC 5.4.2.8). Genes: CRE_03504 (E3NKP0), FL82_21585 (A0A260ZYC9)
  alpha-D-mannose 1-phosphate = D-mannose 6-phosphate [RHEA:11140]

Not placed at a step:
Other members. Genes: Cre-tag-335 (CRE_15573, E3MT05), CRE_16544 (E3NRS1), CRE_16545 (E3NRS2)
